Pathway: Nitrotoluene degradation - Duganella dendranthematis
KEGG pathway dug00633
Organism: Duganella dendranthematis (Prokaryotes > Bacteria > Betaproteobacteria > Duganella)
Derived from the reference map by orthology, which does not show that the pathway is active here.
Class: Metabolism > Xenobiotics biodegradation and metabolism

Reactions
- Trinitrotoluene => 4-Hydroxylamino-2,6-dinitrotoluene. Trinitrotoluene + 2 NADPH + 2 H+ <=> 4-Hydroxylamino-2,6-dinitrotoluene + 2 NADP+ + H2O (R08014, EC 1.-.-.-). Catalysed by N-ethylmaleimide reductase: HH213_11025, HH213_11050, HH213_22800, HH213_22905, HH213_27010.
- Trinitrotoluene => 4-Hydroxylamino-2,6-dinitrotoluene. Trinitrotoluene + 2 NADH + 2 H+ <=> 4-Hydroxylamino-2,6-dinitrotoluene + 2 NAD+ + H2O (R08017, EC 1.-.-.-). Catalysed by N-ethylmaleimide reductase: HH213_11025, HH213_11050, HH213_22800, HH213_22905, HH213_27010.
- Trinitrotoluene => 2-Hydroxylamino-4,6-dinitrotoluene. Trinitrotoluene + 2 NADH + 2 H+ <=> 2-Hydroxylamino-4,6-dinitrotoluene + 2 NAD+ + H2O (R08042, EC 1.-.-.-). Catalysed by N-ethylmaleimide reductase: HH213_11025, HH213_11050, HH213_22800, HH213_22905, HH213_27010.
